Minicystis-rosea (paromita98/RECONSTRUCTION-OF-GENOME-SCALE-METABOLIC-MODEL): formaldehyde assimilation I (serine pathway)
Organism: Minicystis rosea
8 reactions and 6 genes.

1. (S)-malate:NAD+ oxidoreductase, EC 1.1.1.37
   NAD + L-Malate ⇌ H+ + NADH + Oxaloacetate  (cytosol)
   Genes: NZ_CP016211_1_13139502_13138576

2. 2-phospho-D-glycerate hydro-lyase (phosphoenolpyruvate-forming), EC 4.2.1.11
   2-Phospho-D-glycerate ⇌ H2O + Phosphoenolpyruvate  (cytosol)
   Genes: NZ_CP016211_1_12162147_12163412

3. phosphate:oxaloacetate carboxy-lyase (adding phosphate;phosphoenolpyruvate-forming), EC 4.1.1.31
   CO2 + H2O + Phosphoenolpyruvate → H+ + Phosphate + Oxaloacetate  (cytosol)
   Genes: NZ_CP016211_1_6325109_6322344

4. 2,3-bisphospho-D-glycerate 2-phosphohydrolase, EC 5.4.2.11, 3.1.3.13
   H2O + DPG → 2 H+ + 3-Phosphoglycerate + Phosphate  (cytosol)
   Genes: NZ_CP016211_1_3157347_3156610

5. 2-Phospho-D-glycerate 2,3-phosphomutase, EC 5.4.2.11, 3.1.3.13
   2-Phospho-D-glycerate ⇌ 3-Phosphoglycerate  (cytosol)
   Genes: NZ_CP016211_1_3157347_3156610 or NZ_CP016211_1_8101560_8099986

6. 3-Phospho-D-erythronate hydro-lyase, EC 4.2.1.11
   3-Phospho-D-erythronate ⇌ H2O + Phosphoenol-4-deoxy-3-tetrulosonate  (cytosol)
   Genes: NZ_CP016211_1_12162147_12163412

7. 5,10-Methylenetetrahydrofolate:glycine hydroxymethyltransferase, EC 2.1.2.1
   H2O + Glycine + 5-10-Methylenetetrahydrofolate ⇌ L-Serine + Tetrahydrofolate  (cytosol)
   Genes: NZ_CP016211_1_8272502_8273758

8. 5,10-methylenetetrahydromethanopterin:glycine hydroxymethyltransferase, EC 2.1.2.1
   L-Serine + H4MPT → H2O + Glycine + 5,10-Methylenetetrahydromethanopterin  (cytosol)
   Genes: NZ_CP016211_1_8272502_8273758